Mycolic acid biosynthesis - Polaribacter cellanae
KEGG pathway pcea00074
Organism: Polaribacter cellanae (Prokaryotes > Bacteria > Bacteroidota > Polaribacter)
Projected from a reference pathway through KEGG orthologs, so not all of it need apply to this organism.
Only part of this genome's gene assignments is listed here.
Class: Metabolism > Lipid metabolism

Mycolic acids are alpha-alkyl, beta-hydroxy long-chain fatty acids, which are essential components of the cell walls of mycobacteria and related bacteria such as Nocardia and Rhodococcus. The structures of mycolic acids are composed of a meromycolic chain and an alpha-branch. Functional groups and carbon chain lengths vary depending on the genus, species and strain levels of bacteria. Corynebacteria also synthesize mycolic acids, called corynomycolic acids, which are shorter and less modified than mycobacterial mycolic acids. In mycobacteria, the biosynthetic pathway starts with de novo synthesis and elongation of fatty acids by FAS I and FAS II, respectively. FAS II products undergo further elongation, desaturation and modification to produce meromycolic acids, while carboxylation of very-long-chain acyl-CoA further elongated by FAS I yields carboxyacyl-CoA (alpha-branch). Mycolic beta-ketoester formed by condensation of the activated meromycolic chain and the carboxylated acyl chain, upon reduction, leads to the mature mycolate, TMM (trehalose monomycolate). Mycolyltransferase (Ag85) then catalyzes the transfer of a mycolate from TMM to the cell wall arabinogalactan and to other TMMs to form mAGP and TDM (trehalose dimycolate), respectively.

## Reactions
  Malonyl-CoA + Acyl-carrier protein => Malonyl-[acyl-carrier protein]. Malonyl-CoA + Acyl-carrier protein <=> CoA + Malonyl-[acyl-carrier protein] (R01626, EC 2.3.1.39). Catalysed by [acyl-carrier-protein] S-malonyltransferase: fabD (J3359_15120).

## Other genes on the map
  J3359_07890: acyl-ACP desaturase [K03921; EC 1.14.19.2, 1.14.19.11, 1.14.19.26]
